# Citrate cycle (TCA cycle) - Parageobacillus thermoglucosidasius C56-YS93
KEGG pathway gth00020
Organism: Parageobacillus thermoglucosidasius C56-YS93 (Prokaryotes > Bacteria > Bacilli > Parageobacillus)
Genes are placed on KEGG's reference pathway by orthology. The organism may not use every step.
Class: Metabolism > Carbohydrate metabolism

The citrate cycle (TCA cycle, Krebs cycle) is an important aerobic pathway for the final steps of the oxidation of carbohydrates and fatty acids. The cycle starts with acetyl-CoA, the activated form of acetate, derived from glycolysis and pyruvate oxidation for carbohydrates and from beta oxidation of fatty acids. The two-carbon acetyl group in acetyl-CoA is transferred to the four-carbon compound of oxaloacetate to form the six-carbon compound of citrate. In a series of reactions two carbons in citrate are oxidized to CO2 and the reaction pathway supplies NADH for use in the oxidative phosphorylation and other metabolic processes. The pathway also supplies important precursor metabolites including 2-oxoglutarate. At the end of the cycle the remaining four-carbon part is transformed back to oxaloacetate. According to the genome sequence data, many organisms seem to lack genes for the full cycle, but contain genes for specific segments.

## Citrate cycle (TCA cycle, Krebs cycle) (module M00009, complete in this genome)
1) Acetyl-CoA + Oxaloacetate <=> Citrate. Citrate + CoA <=> Acetyl-CoA + H2O + Oxaloacetate (R00351, EC 2.3.3.5). Catalysed by 2-methylcitrate synthase: Geoth_0902.
2) Citrate <=> Isocitrate. Citrate <=> cis-Aconitate + H2O (R01325, EC 4.2.1.3). Catalysed by aconitate hydratase A / 2-methylisocitrate dehydratase: Geoth_2552. Then: Isocitrate <=> cis-Aconitate + H2O (R01900, EC 4.2.1.3). Catalysed by aconitate hydratase A / 2-methylisocitrate dehydratase: Geoth_2552. Alternatively: Citrate <=> Isocitrate (R01324, EC 4.2.1.3). Catalysed by aconitate hydratase A / 2-methylisocitrate dehydratase: Geoth_2552.
3) Isocitrate => 2-Oxoglutarate. Isocitrate + NADP+ <=> Oxalosuccinate + NADPH + H+ (R01899, EC 1.1.1.42). Catalysed by isocitrate dehydrogenase: Geoth_0903. Then: Oxalosuccinate <=> 2-Oxoglutarate + CO2 (R00268, EC 1.1.1.42). Catalysed by isocitrate dehydrogenase: Geoth_0903. Alternatively: Isocitrate + NADP+ <=> 2-Oxoglutarate + CO2 + NADPH + H+ (R00267, EC 1.1.1.42). Catalysed by isocitrate dehydrogenase: Geoth_0903.
4) 2-Oxoglutarate + Enzyme N6-(lipoyl)lysine => [Dihydrolipoyllysine-residue succinyltransferase] S-succinyldihydrolipoyllysine. 2-Oxoglutarate + Thiamin diphosphate <=> 3-Carboxy-1-hydroxypropyl-ThPP + CO2 (R00621, EC 1.2.4.2). Catalysed by 2-oxoglutarate dehydrogenase E1 component: Geoth_2897. Then: 3-Carboxy-1-hydroxypropyl-ThPP + Enzyme N6-(lipoyl)lysine <=> [Dihydrolipoyllysine-residue succinyltransferase] S-succinyldihydrolipoyllysine + Thiamin diphosphate (R03316, EC 1.2.4.2). Catalysed by 2-oxoglutarate dehydrogenase E1 component: Geoth_2897. Alternatively: 2-Oxoglutarate + Enzyme N6-(lipoyl)lysine <=> [Dihydrolipoyllysine-residue succinyltransferase] S-succinyldihydrolipoyllysine + CO2 (R01700, EC 1.2.4.2). Catalysed by 2-oxoglutarate dehydrogenase E1 component: Geoth_2897.
5) [Dihydrolipoyllysine-residue succinyltransferase] S-succinyldihydrolipoyllysine <=> Succinyl-CoA + Enzyme N6-(dihydrolipoyl)lysine. Succinyl-CoA + Enzyme N6-(dihydrolipoyl)lysine <=> CoA + [Dihydrolipoyllysine-residue succinyltransferase] S-succinyldihydrolipoyllysine (R02570, EC 2.3.1.61). Catalysed by 2-oxoglutarate dehydrogenase E2 component (dihydrolipoamide succinyltransferase): Geoth_2896.
6) Enzyme N6-(dihydrolipoyl)lysine <=> Enzyme N6-(lipoyl)lysine. Enzyme N6-(dihydrolipoyl)lysine + NAD+ <=> Enzyme N6-(lipoyl)lysine + NADH + H+ (R07618, EC 1.8.1.4). Catalysed by dihydrolipoyl dehydrogenase: Geoth_1307, Geoth_1598, Geoth_2860.
- Alternative to steps 4-5: 2-Oxoglutarate <=> Succinyl-CoA. 2 Reduced ferredoxin + Succinyl-CoA + CO2 + 2 H+ <=> 2 Oxidized ferredoxin + 2-Oxoglutarate + CoA (R01197, EC 1.2.7.11, 1.2.7.3). Catalysed by 2-oxoglutarate/2-oxoacid ferredoxin oxidoreductase subunit alpha: Geoth_2619; 2-oxoglutarate/2-oxoacid ferredoxin oxidoreductase subunit beta: Geoth_2618.
7) Succinyl-CoA <=> Succinate. ATP + Succinate + CoA <=> ADP + Orthophosphate + Succinyl-CoA (R00405, EC 6.2.1.5). Catalysed by succinyl-CoA synthetase alpha subunit: Geoth_2713; succinyl-CoA synthetase beta subunit: Geoth_2714. Alternatively: Succinyl-CoA + Acetate <=> Acetyl-CoA + Succinate (R10343, EC 2.8.3.18). Catalysed by succinyl-CoA:acetate CoA-transferase: Geoth_3395.
8) Succinate <=> Fumarate. Quinone + Succinate <=> Hydroquinone + Fumarate (R02164, EC 1.3.5.1). Catalysed by succinate dehydrogenase flavoprotein subunit: Geoth_0969; succinate dehydrogenase iron-sulfur subunit: Geoth_0970; succinate dehydrogenase cytochrome b subunit: Geoth_0968.
9) Fumarate <=> (S)-Malate. (S)-Malate <=> Fumarate + H2O (R01082, EC 4.2.1.2). Catalysed by fumarate hydratase, class I: Geoth_3444.
10) (S)-Malate => Oxaloacetate. (S)-Malate + NAD+ <=> Oxaloacetate + NADH + H+ (R00342, EC 1.1.1.37). Catalysed by malate dehydrogenase: Geoth_0904. Alternatively: (S)-Malate + Quinone <=> Oxaloacetate + Hydroquinone (R00361, EC 1.1.5.4). Catalysed by malate dehydrogenase (quinone): Geoth_3509.

## Pyruvate oxidation, pyruvate => acetyl-CoA (module M00307, complete in this genome)
1) Pyruvate + Thiamin diphosphate => 2-(alpha-Hydroxyethyl)thiamine diphosphate. Pyruvate + Thiamin diphosphate <=> 2-(alpha-Hydroxyethyl)thiamine diphosphate + CO2 (R00014, EC 1.2.4.1). Catalysed by pyruvate dehydrogenase E1 component subunit alpha: Geoth_0238, Geoth_2863; pyruvate dehydrogenase E1 component subunit beta: Geoth_0239, Geoth_2862.
2) 2-(alpha-Hydroxyethyl)thiamine diphosphate + Enzyme N6-(lipoyl)lysine <=> [Dihydrolipoyllysine-residue acetyltransferase] S-acetyldihydrolipoyllysine + Thiamin diphosphate (R03270, EC 1.2.4.1). Catalysed by pyruvate dehydrogenase E1 component subunit alpha: Geoth_0238, Geoth_2863; pyruvate dehydrogenase E1 component subunit beta: Geoth_0239, Geoth_2862.
3) [Dihydrolipoyllysine-residue acetyltransferase] S-acetyldihydrolipoyllysine <=> Acetyl-CoA + Enzyme N6-(dihydrolipoyl)lysine. Acetyl-CoA + Enzyme N6-(dihydrolipoyl)lysine <=> CoA + [Dihydrolipoyllysine-residue acetyltransferase] S-acetyldihydrolipoyllysine (R02569, EC 2.3.1.12). Catalysed by pyruvate dehydrogenase E2 component (dihydrolipoyllysine-residue acetyltransferase): Geoth_0237, Geoth_2366, Geoth_2478, Geoth_2861.
- Alternative to steps 1-3: Pyruvate => Acetyl-CoA. Pyruvate + CoA + NAD+ <=> Acetyl-CoA + CO2 + NADH + H+ (R00209, EC 1.2.1.104). Catalysed by pyruvate dehydrogenase E1 component subunit alpha: Geoth_0238, Geoth_2863; pyruvate dehydrogenase E1 component subunit beta: Geoth_0239, Geoth_2862; dihydrolipoyl dehydrogenase: Geoth_1307, Geoth_1598, Geoth_2860; pyruvate dehydrogenase E2 component (dihydrolipoyllysine-residue acetyltransferase): Geoth_0237, Geoth_2366, Geoth_2478, Geoth_2861. Alternatively: 2 Reduced ferredoxin + Acetyl-CoA + CO2 + 2 H+ <=> 2 Oxidized ferredoxin + Pyruvate + CoA (R01196, EC 1.2.7.11). Catalysed by 2-oxoglutarate/2-oxoacid ferredoxin oxidoreductase subunit alpha: Geoth_2619; 2-oxoglutarate/2-oxoacid ferredoxin oxidoreductase subunit beta: Geoth_2618.
4) Enzyme N6-(dihydrolipoyl)lysine <=> Enzyme N6-(lipoyl)lysine. Reaction R07618 (Geoth_1307, Geoth_1598, Geoth_2860), as in step 6 of module M00009.

## Further reactions
- Oxaloacetate => Phosphoenolpyruvate. ATP + Oxaloacetate <=> ADP + Phosphoenolpyruvate + CO2 (R00341, EC 4.1.1.49). Catalysed by phosphoenolpyruvate carboxykinase (ATP): Geoth_0811.
- Pyruvate => Oxaloacetate. ATP + Pyruvate + HCO3- <=> ADP + Orthophosphate + Oxaloacetate (R00344, EC 6.4.1.1). Catalysed by pyruvate carboxylase: Geoth_2837.

## Modules complete in this genome
- Citrate cycle, first carbon oxidation, oxaloacetate => 2-oxoglutarate (M00010)
- Citrate cycle, second carbon oxidation, 2-oxoglutarate => oxaloacetate (M00011)
- Gluconeogenesis, oxaloacetate => fructose-6P (M00003)
- Citrate cycle (TCA cycle, Krebs cycle) (M00009)
- Pyruvate oxidation, pyruvate => acetyl-CoA (M00307)
